DUMP biosynthesis in Hipposideros armiger

Class: Pyrimidine metabolism. Proteins placed by automatic annotation (unreviewed entries).

Sub-pathway: dUMP from dCTP (dUTP route)
Step 2 of 2: dUTP diphosphatase (EC 3.6.1.23). Genes: DUT (A0A8B7T128)
  dUTP + H2O = dUMP + diphosphate + H(+) [RHEA:10248]
